phenylpropanoid biosynthesis, initial reactions

Organism: Calotropis gigantea
Source: CgiganteaCyc enzyme list, placed on PMN pathways by enzyme name (computationally predicted pathway/genome database)

Reaction steps:
1. L-phenylalanine => trans-cinnamate + ammonium (EC 4.3.1.25, 4.3.1.24; PHENYLALANINE-AMMONIA-LYASE-RXN)
   enzyme: phenylalanine ammonia-lyase, encoded by CAL_G015390, CAL_G012552, CAL_G000138
2. H+ + trans-cinnamate + dioxygen + NADPH => H2O + NADP+ + 4-coumarate (EC 1.14.13.11; TRANS-CINNAMATE-4-MONOOXYGENASE-RXN)
   enzyme: cinnamate 4-hydroxylase, encoded by CAL_G016199, CAL_G018368

Genes (5): CAL_G015390, CAL_G012552, CAL_G000138, CAL_G016199, CAL_G018368

Identifier: PWY1F-467
Pathway class: Cinnamate Biosynthesis
Part of: superpathway of scopolin and esculin biosynthesis
Linked pathways: 4-coumarate -> free phenylpropanoid acid biosynthesis -> phenylpropanoid biosynthesis -> flavonoid biosynthesis
Evidence in the reference record: experimental
References: PMID 15276452, 9449848, 9235908

Summary (from the reference record of this pathway):
The enzyme catalyzing the reaction from phenylalanin to trans-cinnamate, i.e. phenylalanine ammonia-lyase (PAL) has been characterized in Arabidopsis thaliana [PMID 15276452]. The next step is catalyzed by a cytochrome P450 dependent monooxygenase, i.e. cinnamate-4-hydroxylase that has been found together with its corresponding reductase in Arabidopsis. Its molecular function has been confirmed as recombinant proteins in yeast [PMID 9449848] [PMID 9235908]. Coumarate is a branching compound that gives rise to a variety of secondary compounds such as flavonoids, stilbenes and lignin.
